One subsystem of EMBL GEMs Chryseobacterium koreense CCUG 49689, a genome-scale metabolic model of Chryseobacterium koreense CCUG 49689: 3 reactions and 1 gene.
The model file names no subsystems; reactions are grouped by the subsystem or pathway that their identifiers have in BiGG, VMH, KEGG or MetaCyc, so a group may be only a fragment of its pathway.

1. Mevalonate kinase  atp, EC 2.7.1.36
   ATP + R Mevalonate -> ADP + H+ + R 5 Phosphomevalonate  (cytosol)

2. Phosphomevalonate kinase, EC 2.7.4.2
   ATP + R 5 Phosphomevalonate -> ADP + R 5 Diphosphomevalonate  (cytosol)

3. Diphosphomevalonate decarboxylase, EC 4.1.1.33
   ATP + R 5 Diphosphomevalonate -> ADP + CO2 + Isopentenyl diphosphate + Phosphate  (cytosol)
   Genes: WP_048498341.1

Subsystem: Sterol Biosynthesis